# Protein modification > targeting peptide maturation > endomembrane system

Organism: Olea europaea
Source: MapMan bin assignment (PLAZA 5.0)

Protein modification > targeting peptide maturation > endomembrane system > SPC endoplasmic signal peptidase complex (9):
Oeu007557.1, Oeu027745.1, Oeu036632.1, Oeu036909.1, Oeu039001.1, Oeu039509.1, Oeu055877.2, Oeu058083.1, Oeu058917.1

Protein modification > targeting peptide maturation > endomembrane system > site-1 protease (S1P) (1):
Oeu018244.1

Protein modification > targeting peptide maturation > endomembrane system > site-2 protease (S2P) (1):
Oeu008739.3

Protein modification > targeting peptide maturation > endomembrane system > signal peptidase (SPP) (8):
- Oeu007746.3
- Oeu024652.1
- Oeu025901.1
- Oeu029900.3
- Oeu036600.2
- Oeu043280.2
- Oeu053848.2
- Oeu061650.1

Protein modification > targeting peptide maturation > endomembrane system > gamma secretase complex (6):
- Oeu023031.1
- Oeu011639.1
- Oeu044872.1
- Oeu030291.2
- Oeu050125.1
- Oeu004242.1

Identifier: 18.11.1
Parent bin: Protein modification > targeting peptide maturation
Child terms with annotated genes: Protein modification > targeting peptide maturation > endomembrane system > SPC endoplasmic signal peptidase complex (9); Protein modification > targeting peptide maturation > endomembrane system > site-1 protease (S1P) (1); Protein modification > targeting peptide maturation > endomembrane system > site-2 protease (S2P) (1); Protein modification > targeting peptide maturation > endomembrane system > signal peptidase (SPP) (8); Protein modification > targeting peptide maturation > endomembrane system > gamma secretase complex (6)
